MapMan bin: RNA processing > RNA modification > mRNA methylation > adenosine N6-methylation > adenosine N6-methyltransferase complex
Species: Brassica napus
Database: MapMan bin assignment (PLAZA 5.0)
Identifier: 16.5.8.1.1
Parent bin: RNA processing > RNA modification > mRNA methylation > adenosine N6-methylation
Child terms with annotated genes: RNA processing > RNA modification > mRNA methylation > adenosine N6-methylation > adenosine N6-methyltransferase complex > component MTA (2); RNA processing > RNA modification > mRNA methylation > adenosine N6-methylation > adenosine N6-methyltransferase complex > component MTB (2); RNA processing > RNA modification > mRNA methylation > adenosine N6-methylation > adenosine N6-methyltransferase complex > regulatory component FIP37 (4); RNA processing > RNA modification > mRNA methylation > adenosine N6-methylation > adenosine N6-methyltransferase complex > regulatory component VIR (2)

RNA processing > RNA modification > mRNA methylation > adenosine N6-methylation > adenosine N6-methyltransferase complex > component MTA (2):
C09p36040, A09p28470

RNA processing > RNA modification > mRNA methylation > adenosine N6-methylation > adenosine N6-methyltransferase complex > component MTB (2):
A09p28930 C09p36730

RNA processing > RNA modification > mRNA methylation > adenosine N6-methylation > adenosine N6-methyltransferase complex > regulatory component FIP37 (4):
- C06p22000
- A09p47170
- C08p29430
- A07p22020

RNA processing > RNA modification > mRNA methylation > adenosine N6-methylation > adenosine N6-methyltransferase complex > regulatory component VIR (2):
C03p41680, A03p34260
